Short day regulated expression of florigens

Organism: Musa acuminata
Source: Plant Reactome R-MAC-8934108; GO: inflorescence development (GO:0010229)

Inferred computationally, by protein orthology, from the curated rice pathway; names of forms and residue numbers follow that pathway's proteins.

Parent pathway: Inflorescence development

Steps (the source gives no order):

Step 1: Expression of Hd3a under short day photoperiod
Outputs: Homologues of Hd3a
Compartment: nucleoplasm
Positive regulators: Hd1:HAL3
Where:
  Homologues of Hd3a = any of Ma10_g21700, Ma04_g08580
  Hd1:HAL3 = complex of Ma09_g02070, Ghost homologue of Hd1

Step 2: Expression of RFT1 under short day photoperiod
Outputs: Homologues of Hd3a
Compartment: nucleoplasm

Step 3: Expression of MADS50 (ABA-independent)
Outputs: Homologues of MADS50
Compartment: nucleoplasm
Where:
  Homologues of MADS50 = any of Ma04_g23400, Ma05_g10000

Genes (5): Ma04_g08580, Ma04_g23400, Ma05_g10000, Ma09_g02070, Ma10_g21700